# RNA processing > organelle machineries > RNA editing > mitochondrial RNA editing > MEF7 RNA editing factor

Organism: Arabidopsis thaliana
Source: MapMan bin assignment (Mercator4 X4, Ensembl Plants 39)

Genes assigned to this bin (1):
- MEF7 (Tetratricopeptide repeat (TPR)-like superfamily protein)

Identifier: 16.10.3.3.4
Parent bin: RNA processing > organelle machineries > RNA editing > mitochondrial RNA editing
